Efferocytosis - Rodentibacter abscessus
KEGG pathway rabs04148
Organism: Rodentibacter abscessus (Prokaryotes > Bacteria > other Gammaproteobacteria > Rodentibacter)
Genes are placed on KEGG's reference pathway by orthology. The organism may not use every step.
Only part of this genome's gene assignments is listed here.
Class: Cellular Processes > Transport and catabolism

[Genes]
  speF (THUN1654_15160): ornithine decarboxylase [K01581; EC 4.1.1.17]
